Riboflavin biosynthesis in Virgibacillus indicus

Class: Cofactor biosynthesis. Proteins placed by automatic annotation (unreviewed entries).

Sub-pathway: 2-hydroxy-3-oxobutyl phosphate from D-ribulose 5-phosphate
Step 1 of 1: 3,4-dihydroxy-2-butanone-4-phosphate synthase (EC 4.1.99.12). Genes: ribB (CIL03_15175, A0A265N8Z6)
  D-ribulose 5-phosphate = (2S)-2-hydroxy-3-oxobutyl phosphate + formate + H(+) [RHEA:18457]

Sub-pathway: 5-amino-6-(D-ribitylamino)uracil from GTP
Step 1 of 4: GTP cyclohydrolase II (EC 3.5.4.25). Genes: CIL03_16660 (A0A265N615)
  GTP + 4 H2O = 2,5-diamino-6-hydroxy-4-(5-phosphoribosylamino)-pyrimidine + formate + 2 phosphate + 3 H(+) [RHEA:23704]
Step 2 of 4: diaminohydroxyphosphoribosylaminopyrimidine deaminase (EC 3.5.4.26); 5-amino-6-(5-phosphoribosylamino)uracil reductase (EC 1.1.1.193). Genes: ribD (CIL03_16665, A0A265N6M0)
  2,5-diamino-6-hydroxy-4-(5-phosphoribosylamino)-pyrimidine + H2O + H(+) = 5-amino-6-(5-phospho-D-ribosylamino)uracil + NH4(+) [RHEA:21868]
  5-amino-6-(5-phospho-D-ribitylamino)uracil + NADP(+) = 5-amino-6-(5-phospho-D-ribosylamino)uracil + NADPH + H(+) [RHEA:17845]

Sub-pathway: riboflavin from 2-hydroxy-3-oxobutyl phosphate and 5-amino-6-(D-ribitylamino)uracil
Step 1 of 2: 6,7-dimethyl-8-ribityllumazine synthase (EC 2.5.1.78). Genes: ribH (CIL03_15180, A0A265N8R4)
  (2S)-2-hydroxy-3-oxobutyl phosphate + 5-amino-6-(D-ribitylamino)uracil = 6,7-dimethyl-8-(1-D-ribityl)lumazine + phosphate + 2 H2O + H(+) [RHEA:26152]
